Mettl3
Organism: Mus musculus (translated from human by orthology)
Identifier: Q8C3P7
Protein name: N(6)-adenosine-methyltransferase catalytic subunit METTL3

Regulation collected from pathway and interaction resources:
Phosphorylation at Ser43 by Atm [PhosphoSite, SIGNOR, Sparser; PMID 32615088, 33898522]; Mapk1 [PhosphoSite, SIGNOR; PMID 33217317]; Mapk3 [PhosphoSite, SIGNOR; PMID 33217317]
Phosphorylation at Ser50 by Mapk1 [PhosphoSite, SIGNOR; PMID 33217317]; Mapk3 [PhosphoSite, SIGNOR; PMID 33217317]